Gluconeogenesis in Vulgatibacter incomptus DSM 27710

Genome GCF_001263175.1 (Myxococcota); 2 of 6 orthologous groups present.

- PpsA, Phosphoenolpyruvate synthase/pyruvate phosphate dikinase (COG0574; EC 2.7.9.1;EC 2.7.9.2): AKJ08_RS01855 (WP_050724500.1, 786 aa)
  pyruvate + phosphate + ATP = phosphoenolpyruvate + AMP + diphosphate + H(+); pyruvate + ATP + H2O = phosphoenolpyruvate + AMP + phosphate + 2 H(+)
- PckG, Phosphoenolpyruvate carboxykinase, GTP-dependent (COG1274; EC 4.1.1.32): AKJ08_RS14085 (WP_050726648.1, 600 aa)
  oxaloacetate + GTP = phosphoenolpyruvate + GDP + CO2
Not found in this genome: PckA (COG1866), Fbp (COG0158), FbpC (COG3855), SuhB (COG0483)
